Prephenate biosynthesis in Cohnella lubricantis

Class: Metabolic intermediate biosynthesis. Proteins placed by automatic annotation (unreviewed entries).

Sub-pathway: prephenate from chorismate
Step 1 of 1: chorismate mutase (EC 5.4.99.5). Genes: aroH (H4Q31_10500, A0A841TC91)
  chorismate = prephenate [RHEA:13897]
